A KEGG organism pathway
Organism: Colletes gigas (Eukaryotes > Animals > Insects > Hymenoptera)
Projected from a reference pathway through KEGG orthologs, so not all of it need apply to this organism.

## Interactions and regulation (reference wiring, genes placed by orthology)
Key: -> activation, -| inhibition, => induced expression, =| repressed expression, --- binding, -+- dissociation, ..> indirect effect, -/- lost interaction, ... state change.
fng -> N (inhibition)
N -> dx
N is linked to Su(H) via Notch intracellular domain
Su(H) --- Bx42
Su(H) => Hey
Delta -> N
Ser -> N (inhibition)
Tace -> N
numb -| N
the complex of aph-1 + Psn + pen-2 + Nct -> N
the complex of KAT2A/122397893 [EP300] + mam -> Su(H)
dsh -| N
122398428 [SPEN] -| Su(H)
the complex of HDAC1 + CtBP -| Su(H)
HDAC1 -| Su(H)
the complex of HDAC1 + 122395097 [CIR] -| Su(H)

## Genes
dsh (122400973): segment polarity protein dishevelled [K02353]
N (122398504): Notch 1 [K02599]
CtBP (122396411): C-terminal-binding protein isoform X1 [K04496; EC 1.1.1.428]
122397893: CREB-binding protein isoform X1 [K04498; EC 2.3.1.48]
Psn (122399233): presenilin 1 [K04505; EC 3.4.23.-]
fng (122397305): fringe glycosyltransferase [K05948; EC 2.4.1.222]
Delta (122404554): delta [K06051]
Ser (122398752): jagged-1 [K06052]
Su(H) (122399200): recombining binding protein suppressor of hairless [K06053]
numb (122400078): numb [K06057]
dx (122396119): protein deltex [K06058; EC 2.3.2.27]
Tace (122396464): ADAM 17-like protease [K06059; EC 3.4.24.86]
mam (122399444): mastermind [K06061]
KAT2A (122395727): histone acetyltransferase KAT2A isoform X1 [K06062; EC 2.3.1.48]
Bx42 (122396383): SNW domain-containing protein 1 [K06063]
122395097: CBF1 interacting corepressor [K06066]
HDAC1 (122397080): histone deacetylase HDAC1 isoform X1 [K06067; EC 3.5.1.98]
pen-2 (122403262): presenilin enhancer 2 [K06170]
Nct (122403256): nicastrin [K06171]
aph-1 (122398822): gamma-secretase subunit APH-1 [K06172]
Hey (122399759): hairy and enhancer of split related with YRPW motif [K09091]
122398428: Msx2-interacting protein [K25100]

Name of this pathway: Notch signaling pathway - Colletes gigas
KEGG pathway cgig04330
Class: Environmental Information Processing > Signal transduction
